MapMan bin: Vesicle trafficking > post-Golgi trafficking > clathrin coated vesicle (CCV) machinery > CCV accessory factor activities > clathrin assembly protein (PICALM9)
Species: Medicago truncatula
Database: MapMan bin assignment (PLAZA 5.0)
Identifier: 22.3.1.8.5
Parent bin: Vesicle trafficking > post-Golgi trafficking > clathrin coated vesicle (CCV) machinery > CCV accessory factor activities

Genes assigned to this bin (1):
- Medtr1g033880
